Tetrahydrofolate interconversion in Sulfitobacter donghicola DSW-25 = KCTC 12864 = JCM 14565

Class: One-carbon metabolism. Proteins placed by automatic annotation (unreviewed entries).

Member: glycine hydroxymethyltransferase (EC 2.1.2.1); D-alanine 2-hydroxymethyltransferase (EC 2.1.2.7). Genes: glyA (DSW25_14590, A0A073IGC9)
  (6R)-5,10-methylene-5,6,7,8-tetrahydrofolate + glycine + H2O = (6S)-5,6,7,8-tetrahydrofolate + L-serine [RHEA:15481]
  (6R)-5,10-methylene-5,6,7,8-tetrahydrofolate + D-alanine + H2O = 2-methylserine + (6S)-5,6,7,8-tetrahydrofolate [RHEA:10064]
Member: methylenetetrahydrofolate reductase (NADH) (EC 1.5.1.54); methylenetetrahydrofolate reductase [NAD(P)H] (EC 1.5.1.20). Genes: metF (DSW25_09270, A0A073IFT8)
  (6S)-5-methyl-5,6,7,8-tetrahydrofolate + NAD(+) = (6R)-5,10-methylene-5,6,7,8-tetrahydrofolate + NADH + H(+) [RHEA:19821]
Member: formate--tetrahydrofolate ligase (EC 6.3.4.3). Genes: fhs (DSW25_16315, A0A073ID12)
  (6S)-5,6,7,8-tetrahydrofolate + formate + ATP = (6R)-10-formyltetrahydrofolate + ADP + phosphate [RHEA:20221]
Member: methylenetetrahydrofolate dehydrogenase (NADP(+)) (EC 1.5.1.5); methenyltetrahydrofolate cyclohydrolase (EC 3.5.4.9). Genes: folD (DSW25_16320, A0A073IEQ3)
  (6R)-5,10-methylene-5,6,7,8-tetrahydrofolate + NADP(+) = (6R)-5,10-methenyltetrahydrofolate + NADPH [RHEA:22812]
  (6R)-5,10-methenyltetrahydrofolate + H2O = (6R)-10-formyltetrahydrofolate + H(+) [RHEA:23700]
